Cell cycle organisation > mitosis and meiosis > meiotic recombination > meiotic crossover > FANCM-MHF DNA remodeling complex > DNA translocase component FANCM
Carpinus fangiana, MapMan bin assignment (PLAZA 5.0)

Identifier: 13.3.5.5.4.1
Parent bin: Cell cycle organisation > mitosis and meiosis > meiotic recombination > meiotic crossover > FANCM-MHF DNA remodeling complex

Genes assigned to this bin (1):
- Cfa008133
